Propanoate metabolism in Methylobacillus flagellatus KT
Subsystem of KBase model GCF_000013705.1, a genome-scale metabolic model of Methylobacillus flagellatus KT. It holds 4 reactions and 2 genes.
The model file names no subsystems; reactions are grouped by the subsystem or pathway that their identifiers have in BiGG, VMH, KEGG or MetaCyc, so a group may be only a fragment of its pathway.

1. ATP:propanoate adenylyltransferase (rxn00986_c0), EC 6.2.1.1, 6.2.1.17
   PPi + Propionyladenylate -> ATP + Propionate  (cytosol)
   Genes: MFLA_RS08850

2. Propanoate:CoA ligase (ADP-forming) (rxn00669_c0), EC 6.2.1.13
   ATP + CoA + Propionate <-> ADP + Phosphate + Propionyl-CoA  (cytosol)
   Genes: MFLA_RS08850

3. ATP:propanoate phosphotransferase (rxn00985_c0), EC 2.7.2.1, 2.7.2.15
   ATP + Propionate <-> ADP + Propionyl phosphate  (cytosol)
   Genes: MFLA_RS03795

4. Propionyladenylate:CoA propionyltransferase (rxn00675_c0), EC 6.2.1.1, 6.2.1.17
   CoA + Propionyladenylate -> AMP + H+ + Propionyl-CoA  (cytosol)
   Genes: MFLA_RS08850